Organism: Azospira oryzae PS, genome GCF_000236665.1 (Betaproteobacteria); 8 of 9 orthologous groups of one pathway present.

- UbiC, Chorismate lyase (COG3161; EC 4.1.3.40): DSUI_RS16120 (WP_014238301.1, 181 aa)
- UbiA, 4-hydroxybenzoate polyprenyltransferase (COG0382; EC 2.5.1.39): DSUI_RS01435 (WP_014235423.1, 303 aa), DSUI_RS16890 (WP_014238454.1, 302 aa)
- UbiD, 3-polyprenyl-4-hydroxybenzoate decarboxylase catalytic subunit (COG0043; EC 4.1.1.98): DSUI_RS01430 (WP_014235422.1, 491 aa)
- UbiX, 3-polyprenyl-4-hydroxybenzoate decarboxylase partner subunit (COG0163; EC 2.5.1.129): DSUI_RS04790 (WP_014236099.1, 205 aa)
- UbiH, 2-polyprenyl-6-methoxyphenol hydroxylase (COG0654; EC 1.14.13.240): DSUI_RS05270 (WP_014236195.1, 385 aa), DSUI_RS07760 (WP_014236680.1, 384 aa)
- AarF, Probable protein kinase of UbiI (COG0661): DSUI_RS03265 (WP_014235782.1, 516 aa)
- UbiG, 2-polyprenyl-6-hydroxyphenol methylase (COG2227; EC 2.1.1.222): DSUI_RS08630 (WP_014236851.1, 217 aa), DSUI_RS09420 (WP_014237006.1, 232 aa), DSUI_RS10665 (WP_014237250.1, 184 aa), DSUI_RS14195 (WP_014237919.1, 206 aa), DSUI_RS17920 (WP_238526353.1, 319 aa), DSUI_RS18305 (WP_014237628.1, 233 aa)
- COQ7, Demethoxyubiquinone hydroxylase (COG2941; EC 1.14.99.60): DSUI_RS06465 (WP_014236429.1, 207 aa)
Not found in this genome: COQ4 (COG5031)

Pathway or system: Ubiquinone biosynthesis.
